Thiamine diphosphate biosynthesis in Rhizobium giardinii

Class: Cofactor biosynthesis. Proteins placed by automatic annotation (unreviewed entries).

Sub-pathway: thiamine phosphate from 4-amino-2-methyl-5-diphosphomethylpyrimidine and 4-methyl-5-(2-phosphoethyl)-thiazole
Step 1 of 1: thiamine phosphate synthase (EC 2.5.1.3). Genes: thiE (GGD55_003779, A0A7W8X9C0)
  2-(2-carboxy-4-methylthiazol-5-yl)ethyl phosphate + 4-amino-2-methyl-5-(diphosphooxymethyl)pyrimidine + 2 H(+) = thiamine phosphate + CO2 + diphosphate [RHEA:47848]
  4-methyl-5-(2-phosphooxyethyl)-thiazole + 4-amino-2-methyl-5-(diphosphooxymethyl)pyrimidine + H(+) = thiamine phosphate + diphosphate [RHEA:22328]
  2-[(2R,5Z)-2-carboxy-4-methylthiazol-5(2H)-ylidene]ethyl phosphate + 4-amino-2-methyl-5-(diphosphooxymethyl)pyrimidine + 2 H(+) = thiamine phosphate + CO2 + diphosphate [RHEA:47844]

Not placed at a step:
Member: phosphomethylpyrimidine synthase (EC 4.1.99.17). Genes: thiC (GGD55_003783, A0A7W8UD55)
  5-amino-1-(5-phospho-beta-D-ribosyl)imidazole + S-adenosyl-L-methionine = 4-amino-2-methyl-5-(phosphooxymethyl)pyrimidine + CO + 5'-deoxyadenosine + formate + L-methionine + 3 H(+) [RHEA:24840]
Member: thiazole synthase (EC 2.8.1.10). Genes: thiG (GGD55_003780, A0A7W8X885)
  [ThiS sulfur-carrier protein]-C-terminal-Gly-aminoethanethioate + 2-iminoacetate + 1-deoxy-D-xylulose 5-phosphate = [ThiS sulfur-carrier protein]-C-terminal Gly-Gly + 2-[(2R,5Z)-2-carboxy-4-methylthiazol-5(2H)-ylidene]ethyl phosphate + 2 H2O + H(+) [RHEA:26297]
Other members. Genes: GGD55_003782 (A0A7W8UCW4), GGD55_003778 (A0A7W8XAU2)
